Valine, leucine and isoleucine biosynthesis - Methanohalophilus portucalensis
KEGG pathway mpot00290
Organism: Methanohalophilus portucalensis (Prokaryotes > Archaea > Methanobacteriota > Methanohalophilus)
Genes are placed on KEGG's reference pathway by orthology. The organism may not use every step.
Class: Metabolism > Amino acid metabolism

## Valine/isoleucine biosynthesis, pyruvate => valine / 2-oxobutanoate => isoleucine (module M00019, complete in this genome)
1) Pyruvate => (S)-2-Acetolactate. (S)-2-Acetolactate + CO2 <=> 2 Pyruvate (R00226, EC 2.2.1.6). Catalysed by acetolactate synthase I/II/III large subunit: BKM01_08720, BKM01_09240; acetolactate synthase I/III small subunit: BKM01_09245.
2) (S)-2-Acetolactate <=> 3-Hydroxy-3-methyl-2-oxobutanoic acid (R05071, EC 1.1.1.86). Catalysed by ketol-acid reductoisomerase: BKM01_09250.
3) 3-Hydroxy-3-methyl-2-oxobutanoic acid <=> (R)-2,3-Dihydroxy-3-methylbutanoate. (R)-2,3-Dihydroxy-3-methylbutanoate + NADP+ <=> 3-Hydroxy-3-methyl-2-oxobutanoic acid + NADPH + H+ (R04440, EC 1.1.1.86). Catalysed by ketol-acid reductoisomerase: BKM01_09250.
Alternative to steps 2-3: (S)-2-Acetolactate => (R)-2,3-Dihydroxy-3-methylbutanoate. (R)-2,3-Dihydroxy-3-methylbutanoate + NADP+ <=> (S)-2-Acetolactate + NADPH + H+ (R04439, EC 1.1.1.86). Catalysed by ketol-acid reductoisomerase: BKM01_09250.
4) (R)-2,3-Dihydroxy-3-methylbutanoate => 3-Methyl-2-oxobutanoic acid. (R)-2,3-Dihydroxy-3-methylbutanoate <=> 3-Methyl-2-oxobutanoic acid + H2O (R04441, EC 4.2.1.9). Catalysed by dihydroxy-acid dehydratase: BKM01_06975.
5) 3-Methyl-2-oxobutanoic acid => L-Valine. L-Valine + 2-Oxoglutarate <=> 3-Methyl-2-oxobutanoic acid + L-Glutamate (R01214, EC 2.6.1.42). Catalysed by branched-chain amino acid aminotransferase: BKM01_00560.
6) New starting compound: 2-Oxobutanoate => (S)-2-Aceto-2-hydroxybutanoate. Pyruvate + 2-Oxobutanoate <=> (S)-2-Aceto-2-hydroxybutanoate + CO2 (R08648, EC 2.2.1.6). Catalysed by acetolactate synthase I/II/III large subunit: BKM01_08720, BKM01_09240; acetolactate synthase I/III small subunit: BKM01_09245.
7) (S)-2-Aceto-2-hydroxybutanoate <=> (R)-3-Hydroxy-3-methyl-2-oxopentanoate (R05069, EC 1.1.1.86). Catalysed by ketol-acid reductoisomerase: BKM01_09250.
8) (R)-3-Hydroxy-3-methyl-2-oxopentanoate <=> (R)-2,3-Dihydroxy-3-methylpentanoate. (R)-2,3-Dihydroxy-3-methylpentanoate + NADP+ <=> (R)-3-Hydroxy-3-methyl-2-oxopentanoate + NADPH + H+ (R05068, EC 1.1.1.86). Catalysed by ketol-acid reductoisomerase: BKM01_09250.
9) (R)-2,3-Dihydroxy-3-methylpentanoate => (S)-3-Methyl-2-oxopentanoic acid. (R)-2,3-Dihydroxy-3-methylpentanoate <=> (S)-3-Methyl-2-oxopentanoic acid + H2O (R05070, EC 4.2.1.9). Catalysed by dihydroxy-acid dehydratase: BKM01_06975.
10) (S)-3-Methyl-2-oxopentanoic acid => L-Isoleucine. L-Isoleucine + 2-Oxoglutarate <=> (S)-3-Methyl-2-oxopentanoic acid + L-Glutamate (R02199, EC 2.6.1.42). Catalysed by branched-chain amino acid aminotransferase: BKM01_00560.

## Isoleucine biosynthesis, pyruvate => 2-oxobutanoate (module M00535, complete in this genome)
1) Pyruvate => (R)-2-Methylmalate. Acetyl-CoA + Pyruvate + H2O <=> (R)-2-Methylmalate + CoA (R07399, EC 2.3.3.21). Catalysed by (R)-citramalate synthase: BKM01_09235.
2) (R)-2-Methylmalate => 2-Methylmaleate. (R)-2-Methylmalate <=> 2-Methylmaleate + H2O (R03896, EC 4.2.1.35). Catalysed by 3-isopropylmalate/(R)-2-methylmalate dehydratase large subunit: BKM01_00375; 3-isopropylmalate/(R)-2-methylmalate dehydratase small subunit: BKM01_10025.
3) 2-Methylmaleate => D-erythro-3-Methylmalate. 2-Methylmaleate + H2O <=> D-erythro-3-Methylmalate (R03898, EC 4.2.1.35). Catalysed by 3-isopropylmalate/(R)-2-methylmalate dehydratase large subunit: BKM01_00375; 3-isopropylmalate/(R)-2-methylmalate dehydratase small subunit: BKM01_10025.
4) D-erythro-3-Methylmalate => 2-Oxobutanoate. 2-Oxobutanoate + CO2 + NADH + H+ <=> D-erythro-3-Methylmalate + NAD+ (R00994, EC 1.1.1.85). Catalysed by 3-isopropylmalate dehydrogenase: BKM01_10030.

## Leucine biosynthesis, 2-oxoisovalerate => 2-oxoisocaproate (module M00432, complete in this genome)
1) 3-Methyl-2-oxobutanoic acid + Acetyl-CoA => alpha-Isopropylmalate. alpha-Isopropylmalate + CoA <=> Acetyl-CoA + 3-Methyl-2-oxobutanoic acid + H2O (R01213, EC 2.3.3.13). Catalysed by 2-isopropylmalate synthase: BKM01_09970.
2) alpha-Isopropylmalate <=> (2R,3S)-3-Isopropylmalate. alpha-Isopropylmalate <=> 2-Isopropylmaleate + H2O (R03968, EC 4.2.1.33). Catalysed by 3-isopropylmalate/(R)-2-methylmalate dehydratase large subunit: BKM01_00375; 3-isopropylmalate/(R)-2-methylmalate dehydratase small subunit: BKM01_10025. Then: (2R,3S)-3-Isopropylmalate <=> 2-Isopropylmaleate + H2O (R04001, EC 4.2.1.33). Catalysed by 3-isopropylmalate/(R)-2-methylmalate dehydratase large subunit: BKM01_00375; 3-isopropylmalate/(R)-2-methylmalate dehydratase small subunit: BKM01_10025.
3) (2R,3S)-3-Isopropylmalate => 4-Methyl-2-oxopentanoate. (2R,3S)-3-Isopropylmalate + NAD+ <=> (2S)-2-Isopropyl-3-oxosuccinate + NADH + H+ (R04426, EC 1.1.1.85). Catalysed by 3-isopropylmalate dehydrogenase: BKM01_10030. Then: 4-Methyl-2-oxopentanoate + CO2 <=> (2S)-2-Isopropyl-3-oxosuccinate (R01652). Non-enzymatic.

## Further reactions
L-Leucine <=> 4-Methyl-2-oxopentanoate. L-Leucine + 2-Oxoglutarate <=> 4-Methyl-2-oxopentanoate + L-Glutamate (R01090, EC 2.6.1.42). Catalysed by branched-chain amino acid aminotransferase: BKM01_00560.

## Modules complete in this genome
Valine/isoleucine biosynthesis, pyruvate => valine / 2-oxobutanoate => isoleucine (M00019)
Isoleucine biosynthesis, pyruvate => 2-oxobutanoate (M00535)
Leucine biosynthesis, 2-oxoisovalerate => 2-oxoisocaproate (M00432)
